# Glycolysis / Gluconeogenesis - Mycolicibacterium gilvum PYR-GCK
KEGG pathway mgi00010
Organism: Mycolicibacterium gilvum PYR-GCK (Prokaryotes > Bacteria > Actinomycetota > Mycolicibacterium)
Projected from a reference pathway through KEGG orthologs, so not all of it need apply to this organism.
Class: Metabolism > Carbohydrate metabolism

Glycolysis is the process of converting glucose into pyruvate and generating small amounts of ATP (energy) and NADH (reducing power). It is a central pathway that produces important precursor metabolites: six-carbon compounds of glucose-6P and fructose-6P and three-carbon compounds of glycerone-P, glyceraldehyde-3P, glycerate-3P, phosphoenolpyruvate, and pyruvate. Acetyl-CoA, another important precursor metabolite, is produced by oxidative decarboxylation of pyruvate. When the enzyme genes of this pathway are examined in completely sequenced genomes, the reaction steps of three-carbon compounds from glycerone-P to pyruvate form a conserved core module, which is found in almost all organisms and which sometimes contains operon structures in bacterial genomes. Gluconeogenesis is a synthesis pathway of glucose from noncarbohydrate precursors. It is essentially a reversal of glycolysis with minor variations of alternative paths.

## Glycolysis (Embden-Meyerhof pathway), glucose => pyruvate (module M00001, complete in this genome)
1) alpha-D-Glucose => alpha-D-Glucose 6-phosphate. ATP + alpha-D-Glucose <=> ADP + alpha-D-Glucose 6-phosphate (R01786, EC 2.7.1.2). Catalysed by glucokinase: Mflv_5102. Alternatively: Polyphosphate + alpha-D-Glucose <=> Polyphosphate + alpha-D-Glucose 6-phosphate (R02189, EC 2.7.1.63). Catalysed by polyphosphate glucokinase: Mflv_3938.
2) alpha-D-Glucose 6-phosphate <=> D-Fructose 6-phosphate (R13199, EC 5.3.1.9). Catalysed by glucose-6-phosphate isomerase: Mflv_1857.
3) D-Fructose 6-phosphate => D-Fructose 1,6-bisphosphate. ATP + D-Fructose 6-phosphate <=> ADP + D-Fructose 1,6-bisphosphate (R00756, EC 2.7.1.11). Catalysed by 6-phosphofructokinase 2: Mflv_4987; ATP-dependent phosphofructokinase / diphosphate-dependent phosphofructokinase: Mflv_4245.
4) D-Fructose 1,6-bisphosphate <=> Glycerone phosphate + D-Glyceraldehyde 3-phosphate (R01068, EC 4.1.2.13). Catalysed by fructose-bisphosphate aldolase, class I: Mflv_3550; fructose-bisphosphate aldolase, class II: Mflv_0234.
5) Glycerone phosphate <=> D-Glyceraldehyde 3-phosphate. D-Glyceraldehyde 3-phosphate <=> Glycerone phosphate (R01015, EC 5.3.1.1). Catalysed by triosephosphate isomerase (TIM): Mflv_3708.
6) D-Glyceraldehyde 3-phosphate <=> 3-Phospho-D-glyceroyl phosphate. D-Glyceraldehyde 3-phosphate + Orthophosphate + NAD+ <=> 3-Phospho-D-glyceroyl phosphate + NADH + H+ (R01061, EC 1.2.1.12). Catalysed by glyceraldehyde 3-phosphate dehydrogenase (phosphorylating): Mflv_3710.
7) 3-Phospho-D-glyceroyl phosphate <=> 3-Phospho-D-glycerate. ATP + 3-Phospho-D-glycerate <=> ADP + 3-Phospho-D-glyceroyl phosphate (R01512, EC 2.7.2.3). Catalysed by phosphoglycerate kinase: Mflv_3709.
8) 3-Phospho-D-glycerate <=> 2-Phospho-D-glycerate. 2-Phospho-D-glycerate <=> 3-Phospho-D-glycerate (R01518, EC 5.4.2.11). Catalysed by 2,3-bisphosphoglycerate-dependent phosphoglycerate mutase: Mflv_0084.
9) 2-Phospho-D-glycerate <=> Phosphoenolpyruvate. 2-Phospho-D-glycerate <=> Phosphoenolpyruvate + H2O (R00658, EC 4.2.1.11). Catalysed by enolase 1/2/3: Mflv_1954.
10) Phosphoenolpyruvate => Pyruvate. ATP + Pyruvate <=> ADP + Phosphoenolpyruvate (R00200, EC 2.7.1.40). Catalysed by pyruvate kinase: Mflv_0262, Mflv_3591.

## Gluconeogenesis, oxaloacetate => fructose-6P (module M00003, complete in this genome)
1) Oxaloacetate => Phosphoenolpyruvate. GTP + Oxaloacetate <=> GDP + Phosphoenolpyruvate + CO2 (R00431, EC 4.1.1.32). Catalysed by phosphoenolpyruvate carboxykinase (GTP): Mflv_0451. Alternatively: ITP + Oxaloacetate <=> IDP + Phosphoenolpyruvate + CO2 (R00726, EC 4.1.1.32). Catalysed by phosphoenolpyruvate carboxykinase (GTP): Mflv_0451.
2) Phosphoenolpyruvate <=> 2-Phospho-D-glycerate. Reaction R00658 (Mflv_1954), as in step 9 of module M00001.
3) 2-Phospho-D-glycerate <=> 3-Phospho-D-glycerate. Reaction R01518 (Mflv_0084), as in step 8 of module M00001.
4) 3-Phospho-D-glycerate <=> 3-Phospho-D-glyceroyl phosphate. Reaction R01512 (Mflv_3709), as in step 7 of module M00001.
5) 3-Phospho-D-glyceroyl phosphate <=> D-Glyceraldehyde 3-phosphate. Reaction R01061 (Mflv_3710), as in step 6 of module M00001.
6) D-Glyceraldehyde 3-phosphate <=> Glycerone phosphate. Reaction R01015 (Mflv_3708), as in step 5 of module M00001.
7) Glycerone phosphate + D-Glyceraldehyde 3-phosphate <=> D-Fructose 1,6-bisphosphate. Reaction R01068 (Mflv_3550, Mflv_0234), as in step 4 of module M00001.
8) D-Fructose 1,6-bisphosphate => D-Fructose 6-phosphate. D-Fructose 1,6-bisphosphate + H2O <=> D-Fructose 6-phosphate + Orthophosphate (R00762, EC 3.1.3.11). Catalysed by fructose-1,6-bisphosphatase II: Mflv_2066; fructose-bisphosphatase: Mflv_4679.

## Pyruvate oxidation, pyruvate => acetyl-CoA (module M00307, complete in this genome)
1) Pyruvate + Thiamin diphosphate => 2-(alpha-Hydroxyethyl)thiamine diphosphate. Pyruvate + Thiamin diphosphate <=> 2-(alpha-Hydroxyethyl)thiamine diphosphate + CO2 (R00014, EC 1.2.4.1). Catalysed by pyruvate dehydrogenase E1 component: Mflv_2781.
2) 2-(alpha-Hydroxyethyl)thiamine diphosphate + Enzyme N6-(lipoyl)lysine <=> [Dihydrolipoyllysine-residue acetyltransferase] S-acetyldihydrolipoyllysine + Thiamin diphosphate (R03270, EC 1.2.4.1). Catalysed by pyruvate dehydrogenase E1 component: Mflv_2781.
3) [Dihydrolipoyllysine-residue acetyltransferase] S-acetyldihydrolipoyllysine <=> Acetyl-CoA + Enzyme N6-(dihydrolipoyl)lysine. Acetyl-CoA + Enzyme N6-(dihydrolipoyl)lysine <=> CoA + [Dihydrolipoyllysine-residue acetyltransferase] S-acetyldihydrolipoyllysine (R02569, EC 2.3.1.12). Catalysed by pyruvate dehydrogenase E2 component (dihydrolipoyllysine-residue acetyltransferase): Mflv_2935.
- Alternative to steps 1-3: Pyruvate => Acetyl-CoA. Pyruvate + CoA + NAD+ <=> Acetyl-CoA + CO2 + NADH + H+ (R00209, EC 1.2.1.104). Catalysed by pyruvate dehydrogenase E1 component: Mflv_2781; dihydrolipoyl dehydrogenase: Mflv_0114; pyruvate dehydrogenase E2 component (dihydrolipoyllysine-residue acetyltransferase): Mflv_2935. Alternatively: 2 Reduced ferredoxin + Acetyl-CoA + CO2 + 2 H+ <=> 2 Oxidized ferredoxin + Pyruvate + CoA (R01196, EC 1.2.7.11). Catalysed by 2-oxoglutarate/2-oxoacid ferredoxin oxidoreductase subunit alpha: Mflv_2616; 2-oxoglutarate/2-oxoacid ferredoxin oxidoreductase subunit beta: Mflv_2617.
4) Enzyme N6-(dihydrolipoyl)lysine <=> Enzyme N6-(lipoyl)lysine. Enzyme N6-(dihydrolipoyl)lysine + NAD+ <=> Enzyme N6-(lipoyl)lysine + NADH + H+ (R07618, EC 1.8.1.4). Catalysed by dihydrolipoyl dehydrogenase: Mflv_0114.

## Further reactions
- alpha-D-Glucose <=> beta-D-Glucose (R01602, EC 5.1.3.3). Catalysed by aldose 1-epimerase: Mflv_0256.
- beta-D-Glucose => beta-D-Glucose 6-phosphate. ATP + beta-D-Glucose <=> ADP + beta-D-Glucose 6-phosphate (R01600, EC 2.7.1.2). Catalysed by glucokinase: Mflv_5102.
- beta-D-Glucose => beta-D-Glucose 6-phosphate. Polyphosphate + beta-D-Glucose <=> Polyphosphate + beta-D-Glucose 6-phosphate (R02187, EC 2.7.1.63). Catalysed by polyphosphate glucokinase: Mflv_3938.
- alpha-D-Glucose 6-phosphate <=> beta-D-Glucose 6-phosphate (R02739, EC 5.3.1.9). Catalysed by glucose-6-phosphate isomerase: Mflv_1857.
- alpha-D-Glucose 6-phosphate <=> beta-D-Fructose 6-phosphate (R02740, EC 5.3.1.9). Catalysed by glucose-6-phosphate isomerase: Mflv_1857.
- D-Fructose 6-phosphate <=> D-Fructose 1,6-bisphosphate. Diphosphate + D-Fructose 6-phosphate <=> Orthophosphate + D-Fructose 1,6-bisphosphate (R00764, EC 2.7.1.90). Catalysed by ATP-dependent phosphofructokinase / diphosphate-dependent phosphofructokinase: Mflv_4245.
- Pyruvate <=> Phosphoenolpyruvate. ATP + Pyruvate + H2O <=> AMP + Phosphoenolpyruvate + Orthophosphate (R00199, EC 2.7.9.2). Catalysed by pyruvate, water dikinase: Mflv_4990.
- Acetate => Acetyl-CoA. ATP + Acetate + CoA <=> AMP + Diphosphate + Acetyl-CoA (R00235, EC 6.2.1.1). Catalysed by acetyl-CoA synthetase: Mflv_1380, Mflv_4866, Mflv_4983.
- Acetaldehyde <=> Acetate. Acetaldehyde + NAD+ + H2O <=> Acetate + NADH + H+ (R00710, EC 1.2.1.3). Catalysed by aldehyde dehydrogenase (NAD+): Mflv_0428, Mflv_0742, Mflv_1600, Mflv_1797, Mflv_2502, Mflv_4119, Mflv_4340, Mflv_4389.
- Acetaldehyde <=> Acetate. Acetaldehyde + NADP+ + H2O <=> Acetate + NADPH + H+ (R00711, EC 1.2.1.-). Catalysed by aldehyde dehydrogenase: Mflv_4952.
- (S)-Lactate <=> Pyruvate. (S)-Lactate + NAD+ <=> Pyruvate + NADH + H+ (R00703, EC 1.1.1.27). Catalysed by L-lactate dehydrogenase: Mflv_0307.
- Ethanol <=> Acetaldehyde. Ethanol + NADP+ <=> Acetaldehyde + NADPH + H+ (R00746, EC 1.1.1.2). Catalysed by alcohol dehydrogenase (NADP+): Mflv_4279.
- Ethanol <=> Acetaldehyde. Ethanol + NAD+ <=> Acetaldehyde + NADH + H+ (R00754, EC 1.1.1.1). Catalysed by S-(hydroxymethyl)glutathione dehydrogenase / alcohol dehydrogenase: Mflv_1593; alcohol dehydrogenase, propanol-preferring: Mflv_3343, Mflv_4951.
- D-Glucose 1-phosphate <=> alpha-D-Glucose 6-phosphate (R00959, EC 5.4.2.2). Catalysed by phosphoglucomutase: Mflv_4406.

## Modules complete in this genome
- Glycolysis, core module involving three-carbon compounds (M00002)
- Gluconeogenesis, oxaloacetate => fructose-6P (M00003)
- Glycolysis (Embden-Meyerhof pathway), glucose => pyruvate (M00001)
- Pyruvate oxidation, pyruvate => acetyl-CoA (M00307)
